MapMan bin: Protein modification > methylation > type-I arginine N-methyltransferase (PRMT10)
Species: Durio zibethinus
Database: MapMan bin assignment (PLAZA 5.0)
Identifier: 18.10.2
Parent bin: Protein modification > methylation

Genes assigned to this bin (2):
- Duzib168G1933
- Duzib187G1143
